Peptidoglycan biosynthesis in Aequorivita lipolytica

Class: Cell wall biogenesis. Proteins placed by automatic annotation (unreviewed entries).

Member: D-alanine--D-alanine ligase (EC 6.3.2.4). Genes: ddl (ESV24_02330, A0A5C6YUI7)
  2 D-alanine + ATP = D-alanyl-D-alanine + ADP + phosphate + H(+) [RHEA:11224]
Member: UDP-N-acetylmuramate dehydrogenase (EC 1.3.1.98). Genes: murB (ESV24_10825, A0A5C6YNY6)
  UDP-N-acetyl-alpha-D-muramate + NADP(+) = UDP-N-acetyl-3-O-(1-carboxyvinyl)-alpha-D-glucosamine + NADPH + H(+) [RHEA:12248]
Member: glutamate racemase (EC 5.1.1.3). Genes: murI (ESV24_00885, A0A5C6YTA0)
  L-glutamate = D-glutamate [RHEA:12813]
Member: UDP-N-acetylmuramoyl-L-alanine--D-glutamate ligase (EC 6.3.2.9). Genes: murD (ESV24_01980, A0A5C6YTT4)
  UDP-N-acetyl-alpha-D-muramoyl-L-alanine + D-glutamate + ATP = UDP-N-acetyl-alpha-D-muramoyl-L-alanyl-D-glutamate + ADP + phosphate + H(+) [RHEA:16429]
Member: UDP-N-acetylglucosamine 1-carboxyvinyltransferase (EC 2.5.1.7). Genes: murA (ESV24_13225, A0A5C6YLY7)
  phosphoenolpyruvate + UDP-N-acetyl-alpha-D-glucosamine = UDP-N-acetyl-3-O-(1-carboxyvinyl)-alpha-D-glucosamine + phosphate [RHEA:18681]
Member: UDP-N-acetylmuramate--L-alanine ligase (EC 6.3.2.8). Genes: murC (ESV24_01995, A0A5C6YUY8)
  UDP-N-acetyl-alpha-D-muramate + L-alanine + ATP = UDP-N-acetyl-alpha-D-muramoyl-L-alanine + ADP + phosphate + H(+) [RHEA:23372]
Member: UDP-N-acetylmuramoyl-L-alanyl-D-glutamate--2,6-diaminopimelate ligase (EC 6.3.2.13). Genes: murE (ESV24_01965, A0A5C6YTT9)
  UDP-N-acetyl-alpha-D-muramoyl-L-alanyl-D-glutamate + meso-2,6-diaminopimelate + ATP = UDP-N-acetyl-alpha-D-muramoyl-L-alanyl-gamma-D-glutamyl-meso-2,6-diaminopimelate + ADP + phosphate + H(+) [RHEA:23676]
Member: peptidoglycan glycosyltransferase (EC 2.4.99.28). Genes: mtgA (ESV24_03365, A0A5C6YS27)
  [GlcNAc-(1->4)-Mur2Ac(oyl-L-Ala-gamma-D-Glu-L-Lys-D-Ala-D-Ala)](n)-di-trans,octa-cis-undecaprenyl diphosphate + beta-D-GlcNAc-(1->4)-Mur2Ac(oyl-L-Ala-gamma-D-Glu-L-Lys-D-Ala-D-Ala)-di-trans,octa-cis-undecaprenyl diphosphate = [GlcNAc-(1->4)-Mur2Ac(oyl-L-Ala-gamma-D-Glu-L-Lys-D-Ala-D-Ala)](n+1)-di-trans,octa-cis-undecaprenyl diphosphate + di-trans,octa-cis-undecaprenyl diphosphate + H(+) [RHEA:23708]
Member: UDP-N-acetylmuramoyl-tripeptide--D-alanyl-D-alanine ligase (EC 6.3.2.10). Genes: murF (ESV24_05840, A0A5C6YSQ2)
  D-alanyl-D-alanine + UDP-N-acetyl-alpha-D-muramoyl-L-alanyl-gamma-D-glutamyl-meso-2,6-diaminopimelate + ATP = UDP-N-acetyl-alpha-D-muramoyl-L-alanyl-gamma-D-glutamyl-meso-2,6-diaminopimeloyl-D-alanyl-D-alanine + ADP + phosphate + H(+) [RHEA:28374]
Member: phospho-N-acetylmuramoyl-pentapeptide-transferase (EC 2.7.8.13). Genes: mraY (ESV24_01970, A0A5C6YUC0)
  UDP-N-acetyl-alpha-D-muramoyl-L-alanyl-gamma-D-glutamyl-meso-2,6-diaminopimeloyl-D-alanyl-D-alanine + di-trans,octa-cis-undecaprenyl phosphate = di-trans,octa-cis-undecaprenyl diphospho-N-acetyl-alpha-D-muramoyl-L-alanyl-D-glutamyl-meso-2,6-diaminopimeloyl-D-alanyl-D-alanine + UMP [RHEA:28386]
Member: undecaprenyldiphospho-muramoylpentapeptide beta-N-acetylglucosaminyltransferase (EC 2.4.1.227). Genes: murG (ESV24_01990, A0A5C6YVD2)
  di-trans,octa-cis-undecaprenyl diphospho-N-acetyl-alpha-D-muramoyl-L-alanyl-D-glutamyl-meso-2,6-diaminopimeloyl-D-alanyl-D-alanine + UDP-N-acetyl-alpha-D-glucosamine = di-trans,octa-cis-undecaprenyl diphospho-[N-acetyl-alpha-D-glucosaminyl-(1->4)]-N-acetyl-alpha-D-muramoyl-L-alanyl-D-glutamyl-meso-2,6-diaminopimeloyl-D-alanyl-D-alanine + UDP + H(+) [RHEA:31227]
Other members. Genes: ESV24_06480 (A0A5C6YPT3)
